Glycine biosynthesis in Desulfurococcus amylolyticus DSM 16532

Class: Amino-acid biosynthesis. Proteins placed by automatic annotation (unreviewed entries).

Other members. Genes: glyA (Desfe_0671, I3XRJ7)
